L-arginine biosynthesis in Parasitella parasitica

Class: Amino-acid biosynthesis. Proteins placed by automatic annotation (unreviewed entries).

Sub-pathway: N(2)-acetyl-L-ornithine from L-glutamate
Step 1 of 4: amino-acid N-acetyltransferase (EC 2.3.1.1). Genes: PARPA_05159.1 scaffold 16505 (A0A0B7N8K9)
  L-glutamate + acetyl-CoA = N-acetyl-L-glutamate + CoA + H(+) [RHEA:24292]
Step 1 of 4: amino-acid N-acetyltransferase (EC 2.3.1.1); glutamate N-acetyltransferase (EC 2.3.1.35). Genes: PARPA_03355.1 scaffold 7264 (A0A0B7MUR1)
  L-glutamate + acetyl-CoA = N-acetyl-L-glutamate + CoA + H(+) [RHEA:24292]
  N(2)-acetyl-L-ornithine + L-glutamate = N-acetyl-L-glutamate + L-ornithine [RHEA:15349]
Step 2 of 4: acetylglutamate kinase (EC 2.7.2.8). Genes: PARPA_01713.1 scaffold 1359 (A0A0B7MTG5)
  N-acetyl-L-glutamate + ATP = N-acetyl-L-glutamyl 5-phosphate + ADP [RHEA:14629]

Not placed at a step:
Other members. Genes: PARPA_03247.1 scaffold 7241 (A0A0B7MUF6), PARPA_04688.1 scaffold 15556 (A0A0B7MXY4), PARPA_08963.1 scaffold 35302 (A0A0B7NIK5)
